Organism: Mycolicibacterium vulneris. Proteins placed by automatic annotation (unreviewed entries).

Sub-pathway: phenylpyruvate from prephenate
Step 1 of 1: prephenate dehydratase (EC 4.2.1.51). Genes: pheA (B8W69_28230, A0A1X2KIX5)
  prephenate + H(+) = 3-phenylpyruvate + CO2 + H2O [RHEA:21648]

Pathway: L-phenylalanine biosynthesis (amino-acid biosynthesis) in Mycolicibacterium vulneris.
